Organism: Brucella melitensis bv. 1 16M, genome GCF_000007125.1 (Alphaproteobacteria); 9 of 18 orthologous groups of one pathway present.

- VirB1, Type IV secretion system lytic transglycosylase VirB1 (COG6031): BME_RS10315 (WP_004681227.1, 238 aa)
- VirB3, Type IV secretion system core protein VirB3 (COG3702): BME_RS10325 (WP_002966512.1, 116 aa)
- VirB4, Type IV secretion system ATPase VirB4 (COG3451): BME_RS10330 (WP_004681223.1, 831 aa)
- VirB6, Type IV secretion/DNA transfer system core protein VirB6, VirB6//TrbL family (COG3704): BME_RS10340 (WP_004686828.1, 347 aa)
- VirB8, Type IV secretion/DNA transfer system core protein VirB8 (COG3736): BME_RS10350 (WP_002966517.1, 239 aa)
- VirB9, Type IV secretion/DNA transfer system protein VirB9/TraO/TrbG/CagX (COG3504): BME_RS10355 (WP_041594649.1, 285 aa)
- VirB10, Type IV secretion/DNA transfer system protein VirB10/TraF (COG2948): BME_RS10360 (WP_041594650.1, 380 aa)
- VirB11, Type IV secretion system ATPase VirB11/Archaellum biosynthesis ATPase ArlI/FlaI (COG0630): BME_RS10365 (WP_005972055.1, 361 aa)
- VirJ, Type IV secretion/DNA transfer system protein VirJ (COG3946): BME_RS13540 (WP_004681896.1, 470 aa)
Not found in this genome: VirB2 (COG3838), VirB5 (COG6032), VirB7 (COG6033), VirD2 (COG3843), VirD4 (COG3505), TraF (COG4959), TrbD (COG5268), TrbF (COG3701), TrbL (COG3846)

Pathway or system: Type IV secretion system.
